Pathway: Lipopolysaccharide biosynthesis - Morococcus cerebrosus
KEGG pathway mcer00540
Organism: Morococcus cerebrosus (Prokaryotes > Bacteria > Betaproteobacteria > Morococcus)
Derived from the reference map by orthology, which does not show that the pathway is active here.
Class: Metabolism > Glycan biosynthesis and metabolism

## KDO2-lipid A biosynthesis, Raetz pathway, LpxL-LpxM type (module M00060, partly present)
1) UDP-N-acetyl-alpha-D-glucosamine => UDP-3-O-(3-hydroxytetradecanoyl)-N-acetylglucosamine. (3R)-3-Hydroxytetradecanoyl-[acyl-carrier protein] + UDP-N-acetyl-alpha-D-glucosamine <=> Acyl-carrier protein + UDP-3-O-(3-hydroxytetradecanoyl)-N-acetylglucosamine (R04567, EC 2.3.1.129). Catalysed by UDP-N-acetylglucosamine acyltransferase: lpxA (MON37_11010).
2) UDP-3-O-(3-hydroxytetradecanoyl)-N-acetylglucosamine => UDP-3-O-(3-hydroxytetradecanoyl)-D-glucosamine. UDP-3-O-(3-hydroxytetradecanoyl)-N-acetylglucosamine + H2O <=> UDP-3-O-(3-hydroxytetradecanoyl)-D-glucosamine + Acetate (R04587, EC 3.5.1.108). Catalysed by UDP-3-O-[3-hydroxymyristoyl] N-acetylglucosamine deacetylase: lpxC (MON37_11440).
3) UDP-3-O-(3-hydroxytetradecanoyl)-D-glucosamine => UDP-2,3-bis(3-hydroxytetradecanoyl)glucosamine. UDP-3-O-(3-hydroxytetradecanoyl)-D-glucosamine + (3R)-3-Hydroxytetradecanoyl-[acyl-carrier protein] <=> UDP-2,3-bis(3-hydroxytetradecanoyl)glucosamine + Acyl-carrier protein (R04550, EC 2.3.1.191). Catalysed by UDP-3-O-[3-hydroxymyristoyl] glucosamine N-acyltransferase: lpxD (MON37_11020).
4) UDP-2,3-bis(3-hydroxytetradecanoyl)glucosamine => Lipid X. UDP-2,3-bis(3-hydroxytetradecanoyl)glucosamine + H2O <=> UMP + Lipid X (R04549, EC 3.6.1.54). Catalysed by UDP-2,3-diacylglucosamine hydrolase: lpxH (MON37_09485).
5) UDP-2,3-bis(3-hydroxytetradecanoyl)glucosamine + Lipid X => Lipid A disaccharide. UDP-2,3-bis(3-hydroxytetradecanoyl)glucosamine + Lipid X <=> UDP + Lipid A disaccharide (R04606, EC 2.4.1.182). Catalysed by lipid-A-disaccharide synthase: lpxB (MON37_10605).
6) Lipid A disaccharide => 2,3,2'3'-Tetrakis(3-hydroxytetradecanoyl)-D-glucosaminyl-1,6-beta-D-glucosamine 1,4'-bisphosphate. ATP + Lipid A disaccharide <=> ADP + 2,3,2'3'-Tetrakis(3-hydroxytetradecanoyl)-D-glucosaminyl-1,6-beta-D-glucosamine 1,4'-bisphosphate (R04657, EC 2.7.1.130). Catalysed by tetraacyldisaccharide 4'-kinase: lpxK (MON37_03710).
7) 2,3,2'3'-Tetrakis(3-hydroxytetradecanoyl)-D-glucosaminyl-1,6-beta-D-glucosamine 1,4'-bisphosphate => 3-Deoxy-D-manno-octulosonyl-lipid IV(A). 2,3,2'3'-Tetrakis(3-hydroxytetradecanoyl)-D-glucosaminyl-1,6-beta-D-glucosamine 1,4'-bisphosphate + CMP-3-deoxy-D-manno-octulosonate <=> 3-Deoxy-D-manno-octulosonyl-lipid IV(A) + CMP (R04658, EC 2.4.99.12). Catalysed by 3-deoxy-D-manno-octulosonic-acid transferase: waaA (MON37_09080).
8) 3-Deoxy-D-manno-octulosonyl-lipid IV(A) => KDO2-lipid IVA. 3-Deoxy-D-manno-octulosonyl-lipid IV(A) + CMP-3-deoxy-D-manno-octulosonate <=> KDO2-lipid IVA + CMP (R05074, EC 2.4.99.13). Catalysed by 3-deoxy-D-manno-octulosonic-acid transferase: waaA.
9) KDO2-lipid IVA => Lauroyl-KDO2-lipid IV(A). Dodecanoyl-[acyl-carrier protein] + KDO2-lipid IVA <=> Lauroyl-KDO2-lipid IV(A) + Acyl-carrier protein (R05146, EC 2.3.1.241). Catalysed by Kdo2-lipid IVA lauroyltransferase/acyltransferase: MON37_01195, MON37_08835.
10) Lauroyl-KDO2-lipid IV(A) => KDO2-lipid A. Reaction R05075. No gene is listed for this step.

## Further reactions
  D-Arabinose 5-phosphate => 3-Deoxy-D-manno-octulosonate 8-phosphate. 3-Deoxy-D-manno-octulosonate 8-phosphate + Orthophosphate <=> Phosphoenolpyruvate + D-Arabinose 5-phosphate + H2O (R03254, EC 2.5.1.55). Catalysed by 2-dehydro-3-deoxyphosphooctonate aldolase (KDO 8-P synthase): kdsA (MON37_01830).
  3-Deoxy-D-manno-octulosonate 8-phosphate => 3-Deoxy-D-manno-octulosonate. 3-Deoxy-D-manno-octulosonate 8-phosphate + H2O <=> 3-Deoxy-D-manno-octulosonate + Orthophosphate (R03350, EC 3.1.3.45). Catalysed by 3-deoxy-D-manno-octulosonate 8-phosphate phosphatase (KDO 8-P phosphatase): MON37_10100.
  3-Deoxy-D-manno-octulosonate => CMP-3-deoxy-D-manno-octulosonate. CTP + 3-Deoxy-D-manno-octulosonate <=> Diphosphate + CMP-3-deoxy-D-manno-octulosonate (R03351, EC 2.7.7.38). Catalysed by 3-deoxy-manno-octulosonate cytidylyltransferase (CMP-KDO synthetase): kdsB (MON37_03725).
  Sedoheptulose 7-phosphate <=> D-glycero-beta-D-manno-Heptose 7-phosphate (R05645, EC 5.3.1.28). Catalysed by D-sedoheptulose 7-phosphate isomerase: MON37_10965.
  D-glycero-beta-D-manno-Heptose 7-phosphate => D-glycero-beta-D-manno-Heptose 1,7-bisphosphate. ATP + D-glycero-beta-D-manno-Heptose 7-phosphate <=> ADP + D-glycero-beta-D-manno-Heptose 1,7-bisphosphate (R05646, EC 2.7.1.167). Catalysed by D-glycero-beta-D-manno-heptose-7-phosphate kinase: hldA (MON37_03745).
  D-glycero-beta-D-manno-Heptose 1,7-bisphosphate => D-glycero-beta-D-manno-Heptose 1-phosphate. D-glycero-beta-D-manno-Heptose 1,7-bisphosphate + H2O <=> D-glycero-beta-D-manno-Heptose 1-phosphate + Orthophosphate (R05647, EC 3.1.3.82). Catalysed by D-glycero-D-manno-heptose 1,7-bisphosphate phosphatase: gmhB (MON37_08730).
  D-glycero-beta-D-manno-Heptose 1-phosphate => ADP-D-glycero-beta-D-manno-heptose. ATP + D-glycero-beta-D-manno-Heptose 1-phosphate <=> Diphosphate + ADP-D-glycero-beta-D-manno-heptose (R05644, EC 2.7.7.70). Catalysed by D-glycero-beta-D-manno-heptose 1-phosphate adenylyltransferase: rfaE2 (MON37_01235).
  ADP-D-glycero-beta-D-manno-heptose <=> ADP-L-glycero-beta-D-manno-heptose (R05176, EC 5.1.3.20). Catalysed by ADP-L-glycero-D-manno-heptose 6-epimerase: rfaD (MON37_03750).
  Sedoheptulose 7-phosphate <=> D-glycero-alpha-D-manno-Heptose 7-phosphate (R09769, EC 5.3.1.28). Catalysed by D-sedoheptulose 7-phosphate isomerase: MON37_10965.
  D-glycero-alpha-D-manno-Heptose 1,7-bisphosphate => D-glycero-alpha-D-manno-Heptose 1-phosphate. D-glycero-alpha-D-manno-Heptose 1,7-bisphosphate + H2O <=> D-glycero-alpha-D-manno-Heptose 1-phosphate + Orthophosphate (R09771, EC 3.1.3.83). Catalysed by D-glycero-D-manno-heptose 1,7-bisphosphate phosphatase: gmhB.
  Octadecanoyl-[acyl-carrier protein] + H. pylori KDO2-lipid IVA <=> Stearoyl-KDO2-lipid IVA + Acyl-carrier protein (R12193, EC 2.3.1.-). Catalysed by Kdo2-lipid IVA lauroyltransferase/acyltransferase: MON37_01195, MON37_08835.
  D-Arabinose 5-phosphate <=> D-Ribulose 5-phosphate (R01530, EC 5.3.1.13). Catalysed by arabinose-5-phosphate isomerase: MON37_07380.
  3-Deoxy-D-manno-octulosonyl-lipid IV(A) + CMP-3-deoxy-D-manno-octulosonate <=> Di[3-deoxy-D-manno-octulosonyl]-lipid IV(A) + CMP (R06285, EC 2.4.99.13). Catalysed by 3-deoxy-D-manno-octulosonic-acid transferase: waaA.

## Other genes on the map
  waaC (MON37_11420): lipopolysaccharide heptosyltransferase I [K02841; EC 2.4.99.23]
  waaF (MON37_03330): lipopolysaccharide heptosyltransferase II [K02843; EC 2.4.99.24]
  rfaQ (MON37_08815): putative lipopolysaccharide heptosyltransferase III [K02849; EC 2.4.99.25]
  MON37_00825: glycosyltransferase [K19354; EC 2.4.1.-]
